Malonyl-CoA biosynthesis in Rhodanobacter fulvus Jip2

Class: Lipid metabolism. Proteins placed by automatic annotation (unreviewed entries).

Sub-pathway: malonyl-CoA from acetyl-CoA
Step 1 of 1: biotin carboxylase (EC 6.3.4.14). Genes: UU9_09457 (I4VPW1)
  N(6)-biotinyl-L-lysyl-[protein] + hydrogencarbonate + ATP = N(6)-carboxybiotinyl-L-lysyl-[protein] + ADP + phosphate + H(+) [RHEA:13501]
Step 1 of 1: acetyl-CoA carboxytransferase (EC 2.1.3.15). Genes: accD (UU9_15887, I4VK31), accA (UU9_01544, I4VZE5)
  N(6)-carboxybiotinyl-L-lysyl-[protein] + acetyl-CoA = N(6)-biotinyl-L-lysyl-[protein] + malonyl-CoA [RHEA:54728]
